GMP biosynthesis via salvage pathway in Desulfosarcina ovata subsp. ovata

Class: Purine metabolism. Proteins placed by automatic annotation (unreviewed entries).

Other members. Genes: gpt (DSCOOX_05050, A0A5K8A460)
